Organism: Sutterella wadsworthensis HGA0223. Proteins placed by automatic annotation (unreviewed entries).

Sub-pathway: allantoate from (S)-allantoin
Step 1 of 1: allantoinase (EC 3.5.2.5). Genes: allB (HMPREF1476_02020, S3CB62)
  (S)-allantoin + H2O = allantoate + H(+) [RHEA:17029]

Pathway: (S)-allantoin degradation (nitrogen metabolism) in Sutterella wadsworthensis HGA0223.
